L-phenylalanine biosynthesis in Glycocaulis alkaliphilus

Class: Amino-acid biosynthesis. Proteins placed by automatic annotation (unreviewed entries).

Sub-pathway: phenylpyruvate from prephenate
Step 1 of 1: prephenate dehydratase (EC 4.2.1.51); chorismate mutase (EC 5.4.99.5). Genes: X907_1854 (A0A3T0EAS1)
  prephenate + H(+) = 3-phenylpyruvate + CO2 + H2O [RHEA:21648]
  chorismate = prephenate [RHEA:13897]
